EMBL GEMs Desulfonatronum thioautotrophicum ASO4 1: TCA cycle
Organism: Desulfonatronum thioautotrophicum ASO4 1
3 reactions and 6 genes.
The model file names no subsystems; reactions are grouped by the subsystem or pathway that their identifiers have in BiGG, VMH, KEGG or MetaCyc, so a group may be only a fragment of its pathway.

1. FRD5, EC 1.3.99.1
   Fumarate + Menaquinol 6 -> Succinate + Menaquinone 6  (cytosol)
   Genes: WP_045221057.1 and WP_045221058.1 and WP_045221060.1

2. Pyruvate carboxylase (PC), EC 6.4.1.1
   ATP + Bicarbonate + Pyruvate -> ADP + H+ + Oxaloacetate + Phosphate  (cytosol)
   Genes: WP_045222210.1 or WP_045222366.1

3. Pyruvate dehydrogenase (dihydrolipoamide dehydrogenase) reversible (PDHcr), EC 1.8.1.4
   NAD+ + Dihydrolipoamide -> H+ + NADH + Lipoamide  (cytosol)
   Genes: WP_045223027.1